Urea cycle in Stachybotrys chartarum IBT 7711

Class: Nitrogen metabolism. Proteins placed by automatic annotation (unreviewed entries).

Sub-pathway: L-ornithine and urea from L-arginine
Step 1 of 1: arginase (EC 3.5.3.1). Genes: S7711_03131 (A0A084B8F7)
  L-arginine + H2O = urea + L-ornithine [RHEA:20569]
